Flagellar assembly - Sediminispirochaeta smaragdinae
KEGG pathway ssm02040
Organism: Sediminispirochaeta smaragdinae (Prokaryotes > Bacteria > Spirochaetota > Sediminispirochaeta)
Projected from a reference pathway through KEGG orthologs, so not all of it need apply to this organism.
Class: Cellular Processes > Cell motility

Genes
Spirs_1561: flagellar hook-basal body complex subunit FliE [K02408]
Spirs_1562: flagellar M-ring protein FliF [K02409]
Spirs_1563: flagellar motor switch protein FliG [K02410]
Spirs_3148: flagellar motor switch protein FliG [K02410]
Spirs_1564: Flagellar assembly protein FliH/Type III secretion system HrpE [K02411]
Spirs_1565: flagellar protein export ATPase FliI [K02412; EC 7.4.2.8]
Spirs_1566: flagellar export protein FliJ [K02413]
Spirs_1568: flagellar hook-length control protein [K02414]
Spirs_1574: flagellar basal body-associated protein FliL [K02415]
Spirs_1575: flagellar motor switch protein FliM [K02416]
Spirs_1576: flagellar motor switch protein FliN [K02417]
Spirs_1577: hypothetical protein [K02418]
Spirs_1578: flagellar biosynthetic protein FliP [K02419]
Spirs_1579: flagellar biosynthetic protein FliQ [K02420]
Spirs_1580: flagellar biosynthetic protein FliR [K02421]
Spirs_1582: flagellar biosynthesis protein FlhA [K02400]
Spirs_1581: flagellar biosynthetic protein FlhB [K02401]
Spirs_1559: flagellar basal-body rod protein FlgB [K02387]
Spirs_1560: flagellar basal-body rod protein FlgC [K02388]
Spirs_1569: flagellar hook capping protein [K02389]
Spirs_1570: fagellar hook-basal body protein [K02390]
Spirs_1789: flagellar basal-body rod protein FlgF [K02391]
Spirs_1790: flagellar basal-body rod protein FlgG [K02392]
Spirs_2885: flagellar L-ring protein [K02393]
Spirs_1792: flagellar P-ring protein [K02394]
Spirs_1793: Flagellar protein FlgJ [K02395]
Spirs_2610: flagellar hook-associated protein FlgK [K02396]
Spirs_2609: flagellar hook-associated protein 3 [K02397]
Spirs_1891: flagellin domain protein [K02406]
Spirs_2597: flagellin domain protein [K02406]
Spirs_2598: flagellin domain protein [K02406]
Spirs_2600: flagellar hook-associated 2 domain protein [K02407]
Spirs_3678: flagellar protein FliS [K02422]
Spirs_1572: MotA/TolQ/ExbB proton channel [K02556]
Spirs_1573: OmpA/MotB domain protein [K02557]
Spirs_0316: Anti-sigma-28 factor FlgM family protein [K02398]
Spirs_0160: RNA polymerase, sigma 70 subunit, RpoD subfamily [K03086]
Spirs_1715: RNA polymerase, sigma 70 subunit, RpoD subfamily [K03086]
Spirs_1794: RNA polymerase, sigma 70 subunit, RpoD subfamily [K03086]
Spirs_2078: RNA polymerase, sigma 70 subunit, RpoD subfamily [K03086]
Spirs_4048: RNA polymerase, sigma 54 subunit, RpoN [K03092]
Spirs_1586: RNA polymerase, sigma 28 subunit, FliA/WhiG subfamily [K02405]
